Glycine, serine and threonine metabolism in Thermogladius calderae 1633
Subsystem of KBase model GCF_000264495.1, a genome-scale metabolic model of Thermogladius calderae 1633. It holds 16 reactions and 18 genes.
The model file names no subsystems; reactions are grouped by the subsystem or pathway that their identifiers have in BiGG, VMH, KEGG or MetaCyc, so a group may be only a fragment of its pathway.

reaction | equation | compartment | EC | gene rule | PMID
rxn00337_c0: ATP:L-aspartate 4-phosphotransferase | ATP + L-Aspartate ⇌ ADP + 4-Phospho-L-aspartate | cytosol | 2.7.2.4 | TCELL_RS04075 | -
rxn01643_c0: L-Aspartate-4-semialdehyde:NADP+ oxidoreductase (phosphorylating) | NADPH + H+ + 4-Phospho-L-aspartate → NADP + Phosphate + L-Aspartate4-semialdehyde | cytosol | 1.2.1.11 | asd [TCELL_RS04070] | -
rxn01301_c0: L-Homoserine:NAD+ oxidoreductase | NAD + L-Homoserine ⇌ NADH + H+ + L-Aspartate4-semialdehyde | cytosol | 1.1.1.3 | TCELL_RS04080 | -
rxn01302_c0: L-Homoserine:NADP+ oxidoreductase | NADP + L-Homoserine ⇌ NADPH + H+ + L-Aspartate4-semialdehyde | cytosol | 1.1.1.3 | TCELL_RS04080 | -
rxn00433_c0: Sarcosine:oxygen oxidoreductase (demethylating) | H2O + O2 + Sarcosine → H2O2 + Glycine + Formaldehyde | cytosol | 1.5.3.1 | TCELL_RS06790 and TCELL_RS06775 | -
rxn00692_c0: 5,10-Methylenetetrahydrofolate:glycine hydroxymethyltransferase | H2O + Glycine + 5-10-Methylenetetrahydrofolate ⇌ L-Serine + Tetrahydrofolate | cytosol | 2.1.2.1 | glyA [TCELL_RS04180] | -
rxn06600_c0: S-aminomethyldihydrolipoylprotein:(6S)-tetrahydrofolate aminomethyltransferase (ammonia-forming) | Tetrahydrofolate + S-Aminomethyldihydrolipoylprotein → NH3 + 5-10-Methylenetetrahydrofolate + Dihydrolipolprotein | cytosol | 2.1.2.10 | gcvH [TCELL_RS04175] and gcvT [TCELL_RS04190] | -
rxn06493_c0: dihydrolipoylprotein:NAD+ oxidoreductase | NAD + Dihydrolipolprotein ⇌ NADH + H+ + Lipoylprotein | cytosol | 1.8.1.4 | gcvH [TCELL_RS04175] or (gcvH [TCELL_RS04175] and gcvPB [TCELL_RS04200] and gcvPA [TCELL_RS04195]) | -
rxn06377_c0: glycine:lipoylprotein oxidoreductase (decarboxylating and acceptor-aminomethylating) | Glycine + H+ + Lipoylprotein → CO2 + S-Aminomethyldihydrolipoylprotein | cytosol | 1.4.4.2 | gcvPB [TCELL_RS04200] or gcvPA [TCELL_RS04195] | -
rxn00274_c0: Acetyl-CoA:glycine C-acetyltransferase | Acetyl-CoA + Glycine ⇌ CoA + L-2-Amino-acetoacetate | cytosol | 2.3.1.29 | TCELL_RS02265 | -
rxn01068_c0: L-Threonine:NAD+ oxidoreductase | NAD + L-Threonine ⇌ NADH + H+ + L-2-Amino-acetoacetate | cytosol | 1.1.1.103 | TCELL_RS02260 | -
rxn01101_c0: 3-Phospho-D-glycerate:NAD+ 2-oxidoreductase | NAD + 3-Phosphoglycerate ⇌ NADH + H+ + 3-Phosphonooxypyruvate | cytosol | 1.1.1.95 | TCELL_RS00545 | -
rxn02914_c0: 3-Phosphoserine:2-oxoglutarate aminotransferase | L-Glutamate + 3-Phosphonooxypyruvate → 2-Oxoglutarate + phosphoserine | cytosol | 2.6.1.52 | - | -
rxn00420_c0: O-phospho-L-serine phosphohydrolase | H2O + phosphoserine → Phosphate + L-Serine | cytosol | 3.1.3.3 | TCELL_RS06735 | -
rxn01300_c0: ATP:L-homoserine O-phosphotransferase | ATP + L-Homoserine → ADP + H+ + O-Phospho-L-homoserine | cytosol | 2.7.1.39 | - | -
rxn01069_c0: O-phospho-L-homoserine phosphate-lyase (adding water;L-threonine-forming) | H2O + O-Phospho-L-homoserine → Phosphate + L-Threonine | cytosol | 4.2.3.1, 4.2.99.2 | thrC [TCELL_RS04060] and TCELL_RS01075 and TCELL_RS04535 and TCELL_RS06880 | -

Genes: gcvH, gcvPB, gcvPA, TCELL_RS04075, glyA, TCELL_RS06790, TCELL_RS06775, TCELL_RS04080, asd, TCELL_RS06735, thrC, TCELL_RS01075, TCELL_RS04535, TCELL_RS06880, TCELL_RS00545, gcvT, TCELL_RS02260, TCELL_RS02265